Valine, leucine, and isoleucine metabolism in Pelobacter carbinolicus DSM 2380
Subsystem of EMBL GEMs Pelobacter carbinolicus DSM 2380, a genome-scale metabolic model of Pelobacter carbinolicus DSM 2380. It holds 15 reactions and 14 genes.
The model file names no subsystems; reactions are grouped by the subsystem or pathway that their identifiers have in BiGG, VMH, KEGG or MetaCyc, so a group may be only a fragment of its pathway.

1. Acetolactate synthase (ACLS), EC 2.2.1.6
   H+ + 2 Pyruvate -> (S)-2-Acetolactate + CO2  (cytosol)
   Genes: (WP_011340839.1 and WP_011341298.1) or (WP_011341655.1 and WP_011341656.1)

2. Ketol-acid reductoisomerase (2,3-dihydroxy-3-methylbutanoate) (KARA1), EC 1.1.1.86
   (R)-2,3-Dihydroxy-3-methylbutanoate + NADP+ <-> (S)-2-Acetolactate + H+ + NADPH  (cytosol)
   Genes: WP_011342292.1

3. Dihydroxy-acid dehydratase (2,3-dihydroxy-3-methylbutanoate) (DHAD1), EC 4.2.1.9
   (R)-2,3-Dihydroxy-3-methylbutanoate -> 3-Methyl-2-oxobutanoate + H2O  (cytosol)
   Genes: WP_011341657.1 or WP_011342043.1

4. 2-isopropylmalate synthase (IPPS), EC 2.3.3.13
   3-Methyl-2-oxobutanoate + Acetyl-CoA + H2O -> 3-Carboxy-3-hydroxy-4-methylpentanoate + CoA + H+  (cytosol)
   Genes: WP_011341652.1

5. 2-isopropylmalate hydratase (IPPMIb), EC 4.2.1.33
   2-Isopropylmaleate + H2O <-> 3-Carboxy-3-hydroxy-4-methylpentanoate  (cytosol)
   Genes: WP_011341650.1 and WP_011341651.1

6. Valine transaminase (VALTA), EC 2.6.1.6
   2-Oxoglutarate + L-Valine <-> 3-Methyl-2-oxobutanoate + L-Glutamate  (cytosol)
   Genes: WP_011342364.1 or WP_081425010.1

7. Isoleucine transaminase (ILETA), EC 2.6.1.42
   2-Oxoglutarate + L-Isoleucine <-> (S)-3-Methyl-2-oxopentanoate + L-Glutamate  (cytosol)
   Genes: WP_011342364.1 or WP_081425010.1

8. Leucine transaminase (LEUTA), EC 2.6.1.67
   2-Oxoglutarate + L-Leucine <-> 4-Methyl-2-oxopentanoate + L-Glutamate  (cytosol)
   Genes: WP_011342364.1 or WP_081425010.1

9. 3-isopropylmalate dehydrogenase (IPMD), EC 1.1.1.85
   3-Carboxy-2-hydroxy-4-methylpentanoate + NAD+ -> 3-Carboxy-4-methyl-2-oxopentanoate + H+ + NADH  (cytosol)
   Genes: WP_011341649.1

10. 2-Oxo-4-methyl-3-carboxypentanoate decarboxylation (OMCDC), EC 1.1.1.85
   3-Carboxy-4-methyl-2-oxopentanoate + H+ -> 4-Methyl-2-oxopentanoate + CO2  (cytosol)
   Genes: none (spontaneous)

11. 3-isopropylmalate dehydratase (IPPMIa), EC 4.2.1.33
   3-Carboxy-2-hydroxy-4-methylpentanoate <-> 2-Isopropylmaleate + H2O  (cytosol)
   Genes: WP_011341650.1 and WP_011341651.1

12. L-threonine deaminase (THRD_L), EC 4.3.1.19
   L-Threonine -> 2-Oxobutanoate + Ammonium  (cytosol)
   Genes: WP_011342766.1

13. 2-aceto-2-hydroxybutanoate synthase (ACHBS), EC 2.2.1.6
   2-Oxobutanoate + H+ + Pyruvate -> (S)-2-Aceto-2-hydroxybutanoate + CO2  (cytosol)
   Genes: (WP_011340839.1 and WP_011341298.1) or (WP_011341655.1 and WP_011341656.1)

14. Ketol-acid reductoisomerase (2-Acetolactate) (KARA2), EC 1.1.1.86
   (S)-2-Aceto-2-hydroxybutanoate + H+ + NADPH <-> (R)-2,3-Dihydroxy-3-methylpentanoate + NADP+  (cytosol)
   Genes: WP_011342292.1

15. Dihydroxy-acid dehydratase (2,3-dihydroxy-3-methylpentanoate) (DHAD2), EC 4.2.1.9
   (R)-2,3-Dihydroxy-3-methylpentanoate -> (S)-3-Methyl-2-oxopentanoate + H2O  (cytosol)
   Genes: WP_011341657.1 or WP_011342043.1